Pyrimidine salvage in Tetragenococcus halophilus NBRC 12172

Genome GCF_000283615.1 (Bacilli); 10 of 11 orthologous groups present.

- Cdd, Cytidine deaminase (COG0295; EC 3.5.4.5): TEH_RS04545 (WP_014124324.1, 132 aa), TEH_RS11270 (WP_014125661.1, 132 aa)
  (1) cytidine + H2O + H(+) = uridine + NH4(+). (2) 2'-deoxycytidine + H2O + H(+) = 2'-deoxyuridine + NH4(+)
- SsnA, Cytosine deaminase (COG0402; EC 3.5.4.1): TEH_RS01075 (WP_014123618.1, 403 aa), TEH_RS01080 (WP_014123619.1, 416 aa), TEH_RS02600 (WP_014123938.1, 407 aa), TEH_RS03010 (WP_014124020.1, 444 aa), TEH_RS07205 (WP_014124862.1, 398 aa)
  cytosine + H2O + H(+) = uracil + NH4(+)
- Upp, Uracil phosphoribosyltransferase (COG0035; EC 2.4.2.9): TEH_RS00825 (WP_014123564.1, 209 aa)
  UMP + diphosphate = 5-phospho-alpha-D-ribose 1-diphosphate + uracil
- PyrR, Uracil phosphoribosyltransferase (COG2065; EC 2.4.2.9): TEH_RS06720 (WP_014124761.1, 180 aa)
  UMP + diphosphate = 5-phospho-alpha-D-ribose 1-diphosphate + uracil
- Udk, Uridine kinase (COG0572; EC 2.7.1.48): TEH_RS00860 (WP_041591738.1, 208 aa), TEH_RS01235 (WP_014123652.1, 175 aa)
  (1) uridine + ATP = UMP + ADP + H(+). (2) cytidine + ATP = CMP + ADP + H(+)
- DeoA, Thymidine phosphorylase (COG0213; EC 2.4.2.4): TEH_RS11280 (WP_014125663.1, 433 aa)
  thymidine + phosphate = 2-deoxy-alpha-D-ribose 1-phosphate + thymine
- NrdB, Ribonucleotide reductase beta subunit (COG0208; EC 1.17.4.1): TEH_RS05250 (WP_014124466.1, 322 aa)
  a 2'-deoxyribonucleoside 5'-diphosphate + [thioredoxin]-disulfide + H2O = a ribonucleoside 5'-diphosphate + [thioredoxin]-dithiol
- NrdA, Ribonucleotide reductase alpha subunit (COG0209; EC 1.17.4.1): TEH_RS05245 (WP_014124465.1, 720 aa), TEH_RS06070 (WP_041591807.1, 862 aa)
  a 2'-deoxyribonucleoside 5'-diphosphate + [thioredoxin]-disulfide + H2O = a ribonucleoside 5'-diphosphate + [thioredoxin]-dithiol
- Tdk, Thymidine kinase (COG1435; EC 2.7.1.21): TEH_RS00800 (WP_014123559.1, 190 aa)
  thymidine + ATP = dTMP + ADP + H(+)
- URH1, Pyrimidine-specific ribonucleoside hydrolase (COG1957; EC 3.2.2.8): TEH_RS09160 (WP_014125250.1, 330 aa), TEH_RS09200 (WP_014125258.1, 329 aa)
  a pyrimidine ribonucleoside + H2O = a pyrimidine nucleobase + D-ribose
Not found in this genome: Udp (COG2820)
